Organism: Oryza meridionalis

Inferred computationally, by protein orthology, from the curated rice pathway; names of forms and residue numbers follow that pathway's proteins.

Steps, following the curated links (steps without a link are placed after those that make their inputs):

(1) 18:1-16:1-MGDG->18:2-16:1-MGDG
18:1-16:1-MGDG -> 18:2-16:1-MGDG
Compartment: cytosol
Catalyst: OMERI02G29040, omega-6 fatty acid desaturase activity
Leads to: step 2

(2) 18:2-16:1-MGDG->18:3-16:1-MGDG
18:2-16:1-MGDG -> 18:3-16:1-MGDG
Compartment: cytosol
Catalyst: Omega-3 fatty acid desaturase, omega-3 fatty acid desaturase activity (EC 1.14.99)
Where:
  Omega-3 fatty acid desaturase = any of OMERI03G12550, OMERI11G00540
Leads to: step 3

(3) 18:3-16:1-MGDG->18:3-16:2-MGDG
18:3-16:1-MGDG -> 18:3-16:2-MGDG
Compartment: cytosol
Catalyst: OMERI02G29040, omega-6 fatty acid desaturase activity
Leads to: step 8

(4) 18:2-16:1-MGDG->18:2-16:2-MGDG
18:2-16:1-MGDG -> 18:2-16:2-MGDG
Compartment: cytosol
Catalyst: OMERI02G29040, omega-6 fatty acid desaturase activity
Leads to: step 9

(5) 18:1-16:1-MGDG->18:1-16:2-MGDG
18:1-16:1-MGDG -> 18:1-16:2-MGDG
Compartment: cytosol
Catalyst: OMERI02G29040, omega-6 fatty acid desaturase activity
Leads to: step 10, step 6

(6) 18:1-16:2-MGDG->18:2-16:2-MGDG
18:1-16:2-MGDG -> 18:2-16:2-MGDG
Compartment: cytosol
Catalyst: OMERI02G29040, omega-6 fatty acid desaturase activity
Leads to: step 9, step 7

(7) 18:2-16:2-MGDG->18:3-16:2-MGDG
18:2-16:2-MGDG -> 18:3-16:2-MGDG
Compartment: cytosol
Catalyst: Omega-3 fatty acid desaturase, omega-3 fatty acid desaturase activity (EC 1.14.99)
Leads to: step 8

(8) 18:3-16:2-MGDG->18:3-16:3-MGDG
18:3-16:2-MGDG -> 18:3-16:3-MGDG
Compartment: cytosol
Catalyst: Omega-3 fatty acid desaturase, omega-3 fatty acid desaturase activity (EC 1.14.99)

(9) 18:2-16:2-MGDG->18:2-16:3-MGDG
18:2-16:2-MGDG -> 18:2-16:3-MGDG
Compartment: cytosol
Catalyst: Omega-3 fatty acid desaturase, omega-3 fatty acid desaturase activity (EC 1.14.99)
Leads to: step 12

(10) 18:1-16:2-MGDG->18:1-16:3-MGDG
18:1-16:2-MGDG -> 18:1-16:3-MGDG
Compartment: cytosol
Catalyst: Omega-3 fatty acid desaturase, omega-3 fatty acid desaturase activity (EC 1.14.99)
Leads to: step 11

(11) 18:1-16:3-MGDG->18:2-16:3-MGDG
18:1-16:3-MGDG -> 18:2-16:3-MGDG
Compartment: cytosol
Catalyst: OMERI02G29040, omega-6 fatty acid desaturase activity
Leads to: step 12

(12) 18:2-16:3-MGDG->18:3-16:3-MGDG
18:2-16:3-MGDG -> 18:3-16:3-MGDG
Compartment: cytosol
Catalyst: Omega-3 fatty acid desaturase, omega-3 fatty acid desaturase activity (EC 1.14.99)

(13) 18:1-16:0-MGDG->18:2-16:0-MGDG
18:1-16:0-MGDG -> 18:2-16:0-MGDG
Compartment: cytosol
Catalyst: OMERI02G29040, omega-6 fatty acid desaturase activity
Leads to: step 14

(14) 18:2-16:0-MGDG->18:3-16:0-MGDG
18:2-16:0-MGDG -> 18:3-16:0-MGDG
Compartment: cytosol
Catalyst: Omega-3 fatty acid desaturase, omega-3 fatty acid desaturase activity (EC 1.14.99)

(15) 18:2-18:2-DGDG->18:3-18:2-DGDG
18:2-18:2-DGDG -> 18:3-18:2-DGDG
Compartment: cytosol
Catalyst: Omega-3 fatty acid desaturase, omega-3 fatty acid desaturase activity (EC 1.14.99)
Leads to: step 16

(16) 18:3-18:2-DGDG->18:3-18:3-DGDG
18:3-18:2-DGDG -> 18:3-18:3-DGDG
Compartment: cytosol
Catalyst: Omega-3 fatty acid desaturase, omega-3 fatty acid desaturase activity (EC 1.14.99)

(17) 18:2-18:2-DGDG->18:2-18:3-DGDG
18:2-18:2-DGDG -> 18:2-18:3-DGDG
Compartment: cytosol
Catalyst: Omega-3 fatty acid desaturase, omega-3 fatty acid desaturase activity (EC 1.14.99)
Leads to: step 18

(18) 18:2-18:3-DGDG->18:3-18:3-DGDG
18:2-18:3-DGDG -> 18:3-18:3-DGDG
Compartment: cytosol
Catalyst: Omega-3 fatty acid desaturase, omega-3 fatty acid desaturase activity (EC 1.14.99)

(19) 18:1-16:0-DGDG->18:2-16:0-DGDG
18:1-16:0-DGDG -> 18:2-16:0-DGDG
Compartment: cytosol
Catalyst: OMERI02G29040, omega-6 fatty acid desaturase activity
Leads to: step 20

(20) 18:2-16:0-DGDG->18:3-16:0-DGDG
18:2-16:0-DGDG -> 18:3-16:0-DGDG
Compartment: cytosol
Catalyst: Omega-3 fatty acid desaturase, omega-3 fatty acid desaturase activity (EC 1.14.99)

(21) 18:2-18:2-MGDG->18:2-18:3-MGDG
18:2-18:2-MGDG -> 18:2-18:3-MGDG
Compartment: cytosol
Catalyst: Omega-3 fatty acid desaturase, omega-3 fatty acid desaturase activity (EC 1.14.99)
Leads to: step 22

(22) 18:2-18:3-MGDG->18:3-18:3-MGDG
18:2-18:3-MGDG -> 18:3-18:3-MGDG
Compartment: cytosol
Catalyst: Omega-3 fatty acid desaturase, omega-3 fatty acid desaturase activity (EC 1.14.99)

(23) 18:2-18:2-MGDG->18:3-18:2-MGDG
18:2-18:2-MGDG -> 18:3-18:2-MGDG
Compartment: cytosol
Catalyst: Omega-3 fatty acid desaturase, omega-3 fatty acid desaturase activity (EC 1.14.99)
Leads to: step 24

(24) 18:3-18:2-MGDG->18:3-18:3-MGDG
18:3-18:2-MGDG -> 18:3-18:3-MGDG
Compartment: cytosol
Catalyst: Omega-3 fatty acid desaturase, omega-3 fatty acid desaturase activity (EC 1.14.99)

(25) 16:0-18:2-DGDG->16:0-18:3-DGDG
16:0-18:2-DGDG -> 16:0-18:3-DGDG
Compartment: cytosol
Catalyst: Omega-3 fatty acid desaturase, omega-3 fatty acid desaturase activity (EC 1.14.99)

Participating genes (3): OMERI02G29040, OMERI03G12550, OMERI11G00540

These steps make up the pathway: Glycolipid desaturation
Plant Reactome R-OME-1119300

Part of: Fatty acid and lipid metabolism